1-deoxy-D-xylulose 5-phosphate biosynthesis in Centipeda infelix ATCC 43532

Class: Metabolic intermediate biosynthesis. Proteins placed by automatic annotation (unreviewed entries).

Other members. Genes: HMPREF9334_00800 (G5GNZ6), HMPREF9334_00803 (G5GNZ9)
